A KEGG organism pathway
Organism: Corynebacterium pseudotuberculosis Ft_2193/67 (Prokaryotes > Bacteria > Actinomycetota > Corynebacterium)
Derived from the reference map by orthology, which does not show that the pathway is active here.

[Reactions]
* 5-Oxopentanoate <=> Glutarate. 5-Oxopentanoate + NAD+ + H2O <=> Glutarate + NADH + H+ (R02401, EC 1.2.1.20). Catalysed by succinate-semialdehyde dehydrogenase / glutarate-semialdehyde dehydrogenase: CPTC_00871, CPTC_01182.
* Enzyme N6-(dihydrolipoyl)lysine => Enzyme N6-(lipoyl)lysine. Enzyme N6-(dihydrolipoyl)lysine + NAD+ <=> Enzyme N6-(lipoyl)lysine + NADH + H+ (R07618, EC 1.8.1.4). Catalysed by dihydrolipoyl dehydrogenase: CPTC_00423.

This pathway is Lysine degradation - Corynebacterium pseudotuberculosis Ft_2193/67.
KEGG pathway cpsf00310
Class: Metabolism > Amino acid metabolism
